L-cysteine biosynthesis in Aedes albopictus

Class: Amino-acid biosynthesis. Proteins placed by automatic annotation (unreviewed entries).

Other members. Genes: A0A023ETT3
